DNA replication - Streptomyces cinereoruber
KEGG pathway scin03030
Organism: Streptomyces cinereoruber (Prokaryotes > Bacteria > Actinomycetota > Streptomyces)
The steps and any description are KEGG's general ones. This genome's genes are matched to them by orthology.
Class: Genetic Information Processing > Replication and repair

Genes
CP977_26875: 3'-5' exonuclease [K02342; EC 2.7.7.7]
CP977_06645: 3'-5' exonuclease [K02342; EC 2.7.7.7]
CP977_08230: DEDDh family exonuclease [K02342; EC 2.7.7.7]
CP977_12035: DNA polymerase III [K02342; EC 2.7.7.7]
CP977_09235: DNA polymerase III subunit alpha [K02337; EC 2.7.7.7]
CP977_18325: DNA polymerase III subunit gamma and tau [K02343; EC 2.7.7.7]
CP977_16025: DNA polymerase III subunit delta' [K02341; EC 2.7.7.7]
holA (CP977_11450): DNA polymerase III subunit delta [K02340; EC 2.7.7.7]
CP977_24490: DNA polymerase III subunit beta [K02338; EC 2.7.7.7]
CP977_17520: DNA polymerase III subunit beta [K02338; EC 2.7.7.7]
CP977_01270: hypothetical protein [K02314; EC 5.6.2.3]
dnaB (CP977_17685): replicative DNA helicase [K02314; EC 5.6.2.3]
CP977_11085: DNA primase [K02316; EC 2.7.7.101]
CP977_12005: single-stranded DNA-binding protein [K03111]
ssb (CP977_17665): single-stranded DNA-binding protein [K03111]
CP977_02805: ribonuclease HI [K03469; EC 3.1.26.4]
CP977_10375: bifunctional RNase H/acid phosphatase [K22316; EC 3.1.26.4, 3.1.3.73]
CP977_25810: ribonuclease HII [K03470; EC 3.1.26.4]
polA (CP977_08905): DNA polymerase I [K02335; EC 2.7.7.7]
ligA (CP977_24225): NAD-dependent DNA ligase LigA [K01972; EC 6.5.1.2]
ligA (CP977_02595): NAD-dependent DNA ligase LigA [K01972; EC 6.5.1.2]
